MapMan bin: Cellular respiration > oxidative phosphorylation > cytochrome c oxidase complex
Species: Lolium perenne
Database: MapMan bin assignment (PLAZA 5.0)
Identifier: 2.4.5
Parent bin: Cellular respiration > oxidative phosphorylation
Child terms with annotated genes: Cellular respiration > oxidative phosphorylation > cytochrome c oxidase complex > core components (7); Cellular respiration > oxidative phosphorylation > cytochrome c oxidase complex > accessory assembly components (12)

Cellular respiration > oxidative phosphorylation > cytochrome c oxidase complex > core components (7):
- V3.Lp_chr3_0G1948
- V3.Lp_chr7_0.1G6000
- V3.Lp_chr4_0G7162
- V3.Lp_chr4_0G7156
- V3.Lp_chr5_0G4194
- V3.Lp_chr7_0.1G838
- V3.Lp_chr3_0G13050

Cellular respiration > oxidative phosphorylation > cytochrome c oxidase complex > accessory assembly components (12):
- V3.Lp_chr1_0G10004
- V3.Lp_chr1_0G10070
- V3.Lp_chr1_0G10076
- V3.Lp_chr1_0G17988
- V3.Lp_chr4_0G19626
- V3.Lp_chr4_0G24378
- V3.Lp_chr4_0G29110
- V3.Lp_chr4_0G6760
- V3.Lp_chr5_0G13042
- V3.Lp_chr6_0G18402
- V3.Lp_chr7_0.1G10912
- V3.Lp_chr7_0.1G3430
